Herpes simplex virus 1 infection - Aquila chrysaetos chrysaetos (golden eagle)
KEGG pathway achc05168
Organism: Aquila chrysaetos chrysaetos (golden eagle) (Eukaryotes > Animals > Birds > Accipitriformes)
Derived from the reference map by orthology, which does not show that the pathway is active here.
Class: Human Diseases > Infectious disease: viral

Herpes simplex virus 1(HSV-1) is a common human pathogen, which initially infects orofacial mucosal surfaces. The virus replicates in epithelial cells at these sites, causing clinically overt disease characterized by vesicular lesions. HSV-1 then penetrates to the nervous system and establishes latency in sensory neurons. Throughout the lifetime of the host, HSV-1 may reactivate from its latent state and reinitiate a lytic infection cycle. HSV-1 has developed various mechanisms to escape its host innate immune responses and increased its capacity to replicate and to persist. ICP34.5, ICP0, ICP27, Us11 and Vhs (UL41) are the proteins involved in viral interference.

[Interactions and regulation (reference wiring, genes placed by orthology)]
- Key: -> activation, -| inhibition, => induced expression, =| repressed expression, --- binding, -+- dissociation, ..> indirect effect, -/- lost interaction, ... state change.
- 115347943 [TNFSF14] -> TNFRSF14
- TNFRSF14 -> TRAF2/TRAF5
- TRAF2/TRAF5 ..> CHUK/IKBKB (phosphorylation)
- CHUK/IKBKB phosphorylates NFKBIA
- ITGB3 -> SRC
- SRC -> SYK
- SYK -> CARD9
- TLR2/115339865 [TLR2]/115345891 [TLR2] -> MYD88
- MYD88 -> the complex of IRAK4 + TRAF6
- the complex of IRAK4 + TRAF6 -> CHUK; the complex of TAB1/TAB2 + MAP3K7
- the complex of TAB1/TAB2 + MAP3K7 -> CHUK/IKBKB
- CHUK -> IRF7
- IRF7 => 115336480 [IFNA]; 115337094 [IFNB]/115337096 [IFNB]/115337097 [IFNB]
- NFKB1 => 115353209 [BIRC2_3]; NFKB1
- C3 --- C5
- TLR3 -> TICAM1
- TICAM1 -> the complex of IRAK4 + TRAF6
- NFKB1 => 115350114 [IL1B]; 115347274 [CCL5]; IL6; IL12A/IL12B
- RIGI -> MAVS
- MAVS -> the complex of IRAK4 + TRAF6; TRAF3
- TRAF3 -> the complex of IKBKE + TBK1
- the complex of IKBKE + TBK1 -> IRF7 (phosphorylation)
- IFIH1 -> MAVS
- CGAS -> Cyclic GMP-AMP
- Cyclic GMP-AMP -> STING1
- STING1 --- TBK1
- TBK1 -> IRF7
- EIF2AK1 group (EIF2AK1, EIF2AK2, EIF2AK3, EIF2AK4) phosphorylates EIF2S1
- PPP1CA/PPP1CC/PPP1CB -| EIF2S1 (dephosphorylation)
- 2-5A -> RNASEL
- 115336480 [IFNA] group (115336480 [IFNA], 115337094 [IFNB], 115337096 [IFNB], 115337097 [IFNB]) -> IFNAR1/IFNAR2
- IFNAR1/IFNAR2 --- JAK1/TYK2
- JAK1/TYK2 -> STAT1/STAT2 (phosphorylation)
- STAT1/STAT2 => 115352532 [ZC3HAV1]; EIF2AK1 group
- IFNG -> IFNGR1/IFNGR2
- IFNGR1/IFNGR2 --- JAK1/JAK2
- JAK1/JAK2 -> STAT1 (phosphorylation)
- STAT1 => 115352532 [ZC3HAV1]; EIF2AK1 group
- SOCS3 -| JAK1/TYK2
- TAP1/TAP2 --- the complex of PDIA3 + CALR/CALR3
- the complex of PDIA3 + CALR/CALR3 --- 115338300 [MHC1]/115338306 [MHC1]
- 115338300 [MHC1]/115338306 [MHC1] --- B2M
- CD74 --- 115338200 [MHC2] group (115338200 [MHC2], 115338201 [MHC2], 115338202 [MHC2], 115338203 [MHC2], 115338204 [MHC2], 115338205 [MHC2], 115338208 [MHC2], 115338209 [MHC2])
- SRPK1 -> SRSF1 group (SRSF1, SRSF2, SRSF3, SRSF5, SRSF6, SRSF4, SRSF7, 115351136 [SRSF4_5_6], 115338701 [SRSF7]) (phosphorylation)
- SRSF1 group -/- NXF1
- PIK3CD group (PIK3CD, PIK3CB, PIK3CA, PIK3R1, PIK3R2, 115348975 [PIK3R1_2_3], 121233034 [PIK3R1_2_3]) -> Phosphatidylinositol-3,4,5-trisphosphate
- Phosphatidylinositol-3,4,5-trisphosphate -> AKT1 group (AKT1, AKT3, 115338049 [AKT], 115338050 [AKT])
- AKT1 group -| the complex of TSC1 + TSC2
- the complex of TSC1 + TSC2 -| RHEB
- RHEB -> MTOR
- MTOR -| EIF4EBP1
- FASLG -> FAS
- FAS -> FADD
- FADD -> 115342550 [CASP8]/115343326 [CASP8]
- 115342550 [CASP8]/115343326 [CASP8] -> CASP3; BID
- BID -> BAK1
- BAK1 -> 115339645 [CYC]
- 115339645 [CYC] -> CASP9
- CASP9 -> CASP3
- TNFRSF1A -> TRADD (indirect effect)
- TRADD -> FADD
- BCL2 -| BAK1
- APAF1 -> CASP9

[Genes]
- 115347943: tumor necrosis factor ligand superfamily member 14-like [K05477]
- TNFRSF14 (115343425): tumor necrosis factor receptor superfamily member 14 [K05152]
- TRAF2 (115335375): TNF receptor-associated factor 2 isoform X1 [K03173; EC 2.3.2.27]
- TRAF5 (115349818): TNF receptor-associated factor 5 [K09849]
- IKBKB (115350500): inhibitor of nuclear factor kappa-B kinase subunit beta isoform X1 [K07209; EC 2.7.11.10]
- CHUK (115348471): inhibitor of nuclear factor kappa-B kinase subunit alpha isoform X1 [K04467; EC 2.7.11.10]
- NFKBIA (115337413): NF-kappa-B inhibitor alpha [K04734]
- NFKB1 (115341473): nuclear factor NF-kappa-B p105 subunit isoform X1 [K02580]
- 115353209: inhibitor of apoptosis protein isoform X1 [K16060]
- NECTIN1 (115344495): LOW QUALITY PROTEIN: nectin-1 [K06081]
- 115343160: tyrosine-protein phosphatase non-receptor type 11-like [K07293; EC 3.1.3.48]
- PTPN11 (115345970): tyrosine-protein phosphatase non-receptor type 11 isoform X1 [K07293; EC 3.1.3.48]
- ITGB3 (115345001): integrin beta-3 [K06493]
- SRC (115339513): proto-oncogene tyrosine-protein kinase Src isoform X3 [K05704; EC 2.7.10.2]
- SYK (115337276): tyrosine-protein kinase SYK isoform X1 [K05855; EC 2.7.10.2]
- CARD9 (115335451): caspase recruitment domain-containing protein 9 isoform X8 [K12794]
- 115337094: interferon-like [K05415]
- 115337096: interferon-like [K05415]
- 115337097: interferon-like [K05415]
- TP53 (115338264): LOW QUALITY PROTEIN: cellular tumor antigen p53 [K04451]
- C3 (115348358): complement C3 [K03990]
- C5 (115335382): complement C5 isoform X1 [K03994]
- 115339865: toll-like receptor 2 type-1 [K10159]
- TLR2 (115339882): toll-like receptor 2 [K10159]
- 115345891: toll-like receptor 2 [K10159]
- MYD88 (115339371): myeloid differentiation primary response protein MyD88 isoform X1 [K04729]
- IRF7 (115352198): interferon regulatory factor 7 isoform X2 [K09447]
- TLR3 (115345882): toll-like receptor 3 isoform X2 [K05401]
- TICAM1 (115349277): TIR domain-containing adapter molecule 1 isoform X1 [K05842]
- IRAK4 (115341041): interleukin-1 receptor-associated kinase 4 isoform X1 [K04733; EC 2.7.11.1]
- TRAF6 (115353383): TNF receptor-associated factor 6 [K03175; EC 2.3.2.27]
- MAP3K7 (115335051): mitogen-activated protein kinase kinase kinase 7 isoform X1 [K04427; EC 2.7.11.25]
- TAB1 (115352340): TGF-beta-activated kinase 1 and MAP3K7-binding protein 1 [K04403]
- TAB2 (115345137): TGF-beta-activated kinase 1 and MAP3K7-binding protein 2 isoform X1 [K04404]
- 115350114: interleukin-1 beta-like isoform X1 [K04519]
- 115347274: C-C motif chemokine 5-like [K12499]
- IL6 (115339802): LOW QUALITY PROTEIN: interleukin-6 [K05405]
- IL12A (115347215): LOW QUALITY PROTEIN: interleukin-12 subunit alpha [K05406]
- IL12B (115334335): interleukin-12 subunit beta isoform X1 [K05425]
- RIGI (115336860): antiviral innate immune response receptor RIG-I isoform X1 [K12646; EC 5.6.2.6]
- IFIH1 (115342625): interferon-induced helicase C domain-containing protein 1 isoform X1 [K12647; EC 5.6.2.6]
- MAVS (115344346): mitochondrial antiviral-signaling protein [K12648]
- TRAF3 (115352265): TNF receptor-associated factor 3 isoform X1 [K03174]
- IKBKE (115335388): inhibitor of nuclear factor kappa-B kinase subunit epsilon isoform X1 [K07211; EC 2.7.11.10]
- TBK1 (115336293): serine/threonine-protein kinase TBK1 [K05410; EC 2.7.11.10]
- 115336480: interferon epsilon-like [K05414]
- CGAS (115350836): cyclic GMP-AMP synthase isoform X3 [K17834; EC 2.7.7.86]
- STING1 (115334319): stimulator of interferon genes protein isoform X2 [K12654]
- PPP1CA (115337541): serine/threonine-protein phosphatase PP1-alpha catalytic subunit [K06269; EC 3.1.3.16]
- PPP1CC (115346179): serine/threonine-protein phosphatase PP1-gamma catalytic subunit [K06269; EC 3.1.3.16]
- PPP1CB (115350480): serine/threonine-protein phosphatase PP1-beta catalytic subunit isoform X1 [K06269; EC 3.1.3.16]
- EIF2AK1 (115335755): eukaryotic translation initiation factor 2-alpha kinase 1 [K16194; EC 2.7.11.1]
- EIF2AK2 (115350100): interferon-induced, double-stranded RNA-activated protein kinase isoform X1 [K16195; EC 2.7.11.1]
- EIF2AK3 (115343397): eukaryotic translation initiation factor 2-alpha kinase 3 isoform X1 [K08860; EC 2.7.11.1]
- EIF2AK4 (115349570): eIF-2-alpha kinase GCN2 isoform X2 [K16196; EC 2.7.11.1]
- EIF2S1 (115348312): eukaryotic translation initiation factor 2 subunit 1 [K03237]
- EIF2B1 (115345791): translation initiation factor eIF-2B subunit alpha isoform X1 [K03239]
- EIF2B2 (115350903): translation initiation factor eIF-2B subunit beta isoform X1 [K03754]
- EIF2B3 (115349414): translation initiation factor eIF-2B subunit gamma [K03241]
- EIF2B4 (115350970): translation initiation factor eIF-2B subunit delta [K03680]
- EIF2B5 (115347334): translation initiation factor eIF-2B subunit epsilon [K03240]
- RNASEL (115348753): 2-5A-dependent ribonuclease [K01165]
- HCFC2 (115352662): host cell factor 2 isoform X1 [K27390]
- POU2F1 (115343546): POU domain, class 2, transcription factor 1 isoform X1 [K09364]
- POU2F3 (115345092): POU domain, class 2, transcription factor 3 isoform X1 [K09364]
- IFNAR1 (115343845): interferon alpha/beta receptor 1 isoform X1 [K05130]
- IFNAR2 (115343634): interferon alpha/beta receptor 2 isoform X2 [K05131]
- SOCS3 (115341005): suppressor of cytokine signaling 3 [K04696]
- JAK1 (115349347): tyrosine-protein kinase JAK1 isoform X1 [K11217; EC 2.7.10.2]
- TYK2 (115348242): non-receptor tyrosine-protein kinase TYK2 [K11219; EC 2.7.10.2]
- STAT1 (115342511): signal transducer and activator of transcription 1-alpha/beta isoform X2 [K11220]
- STAT2 (115351351): signal transducer and activator of transcription 2 [K11221]
- 115352532: zinc finger CCCH-type antiviral protein 1-like isoform X1 [K28004]
- IFNG (115336262): interferon gamma [K04687]
- IFNGR1 (115344821): interferon gamma receptor 1 [K05132]
- IFNGR2 (115343830): interferon gamma receptor 2 isoform X1 [K05133]
- JAK2 (115337362): tyrosine-protein kinase JAK2 isoform X2 [K04447; EC 2.7.10.2]
- PML (115341086): protein PML [K10054; EC 2.3.2.-]
- 115342201: protein PML-like isoform X1 [K10054; EC 2.3.2.-]
- TAP1 (115338299): antigen peptide transporter 1 isoform X3 [K05653; EC 7.4.2.14]
- TAP2 (115338305): antigen peptide transporter 2 [K05654; EC 7.4.2.14]
- TAPBPL (115343925): LOW QUALITY PROTEIN: tapasin-related protein [K28445]
- PDIA3 (115341389): protein disulfide-isomerase A3 [K08056; EC 5.3.4.1]
- CALR (115337997): calreticulin [K08057]
- CALR3 (115349694): calreticulin-3 [K08057]
- 115338300: class I histocompatibility antigen, F10 alpha chain-like isoform X1 [K06751]
- 115338306: LOW QUALITY PROTEIN: class I histocompatibility antigen, F10 alpha chain-like [K06751]
- B2M (115341884): beta-2-microglobulin [K08055]
- 115338200: class II histocompatibility antigen, B-L beta chain-like [K06752]
- 115338201: class II histocompatibility antigen, B-L beta chain-like [K06752]
- 115338202: class II histocompatibility antigen, B-L beta chain-like [K06752]
- 115338203: HLA class II histocompatibility antigen, DR alpha chain-like [K06752]
- 115338204: HLA class II histocompatibility antigen, DR alpha chain-like [K06752]
- 115338205: HLA class II histocompatibility antigen, DR alpha chain-like [K06752]
- 115338208: HLA class II histocompatibility antigen, DM beta chain isoform X1 [K06752]
- 115338209: class II histocompatibility antigen, M alpha chain isoform X1 [K06752]
- CD74 (115334282): HLA class II histocompatibility antigen gamma chain isoform X1 [K06505]
- PIK3CD (115342450): phosphatidylinositol 4,5-bisphosphate 3-kinase catalytic subunit delta isoform [K00922; EC 2.7.1.153]
- PIK3CB (115347173): phosphatidylinositol 4,5-bisphosphate 3-kinase catalytic subunit beta isoform [K00922; EC 2.7.1.153]
- PIK3CA (115347305): phosphatidylinositol 4,5-bisphosphate 3-kinase catalytic subunit alpha isoform [K00922; EC 2.7.1.153]
- PIK3R1 (115337134): phosphatidylinositol 3-kinase regulatory subunit alpha isoform X1 [K02649]
- 115348975: phosphatidylinositol 3-kinase regulatory subunit gamma isoform X1 [K02649]
- PIK3R2 (115349575): phosphatidylinositol 3-kinase regulatory subunit beta isoform X1 [K02649]
- 121233034: phosphatidylinositol 3-kinase regulatory subunit alpha-like isoform X1 [K02649]
- 115338049: RAC-beta serine/threonine-protein kinase [K04456; EC 2.7.11.1]
- 115338050: RAC-beta serine/threonine-protein kinase-like isoform X1 [K04456; EC 2.7.11.1]
- AKT1 (115347910): RAC-alpha serine/threonine-protein kinase [K04456; EC 2.7.11.1]
- AKT3 (115350251): RAC-gamma serine/threonine-protein kinase isoform X1 [K04456; EC 2.7.11.1]
- TSC1 (115334918): hamartin isoform X1 [K07206]
- TSC2 (115335525): tuberin isoform X1 [K07207]
- RHEB (115339861): GTP-binding protein Rheb isoform X1 [K07208]
- MTOR (115342569): serine/threonine-protein kinase mTOR isoform X1 [K07203; EC 2.7.11.1]
- EIF4EBP1 (115350303): eukaryotic translation initiation factor 4E-binding protein 1 [K07205]
- SRPK1 (115334812): SRSF protein kinase 1 isoform X2 [K15409; EC 2.7.11.1]
- SRSF1 (115347111): serine/arginine-rich splicing factor 1 [K12890]
- SRSF2 (115342200): serine/arginine-rich splicing factor 2 [K12891]
- SRSF3 (115335174): serine/arginine-rich splicing factor 3 [K12892]
- SRSF5 (115333770): serine/arginine-rich splicing factor 5 isoform X1 [K12893]
- SRSF6 (115339216): serine/arginine-rich splicing factor 6 [K12893]
- 115351136: serine/arginine-rich splicing factor 5-like isoform X1 [K12893]
- SRSF4 (115351900): serine/arginine-rich splicing factor 4 isoform X1 [K12893]
- SRSF7 (115338612): serine/arginine-rich splicing factor 7 [K12896]
- 115338701: serine/arginine-rich splicing factor 7-like isoform X1 [K12896]
- NXF1 (115338460): nuclear RNA export factor 1 [K14284]
- ALYREF (115341986): THO complex subunit 4 [K12881]
- FASLG (115349144): tumor necrosis factor ligand superfamily member 6 isoform X1 [K04389]
- FAS (115348644): tumor necrosis factor receptor superfamily member 6 isoform X1 [K04390]
- TNFRSF1A (115343515): tumor necrosis factor receptor superfamily member 1A isoform X2 [K03158]
- TRADD (115345654): tumor necrosis factor receptor type 1-associated DEATH domain protein [K03171]
- FADD (115351998): FAS-associated death domain protein [K02373]
- 115342550: caspase-8-like isoform X1 [K04398; EC 3.4.22.61]
- 115343326: caspase-8-like [K04398; EC 3.4.22.61]
- BID (115352740): BH3-interacting domain death agonist isoform X2 [K04726]
- BAK1 (115335157): bcl-2 homologous antagonist/killer [K14021]
- BCL2 (115353069): apoptosis regulator Bcl-2 [K02161]
- BCL2L1 (115339188): bcl-2-like protein 1 isoform X1 [K04570]
- 115339645: cytochrome c [K08738]
- APAF1 (115336106): apoptotic protease-activating factor 1 isoform X1 [K02084]
- CASP9 (115343190): caspase-9 [K04399; EC 3.4.22.62]
- CASP3 (115337302): caspase-3 [K02187; EC 3.4.22.56]

[Compounds on the reference map, across all species]
Phosphatidylinositol-3,4,5-trisphosphate; Cyclic GMP-AMP; 2-5A

[Diseases]
- Herpes simplex virus infection (H00365)

[Related pathways]
- Spliceosome; Proteasome; p53 signaling pathway; Apoptosis; Toll-like receptor signaling pathway; RIG-I-like receptor signaling pathway
